Organism: Lysinibacillus halotolerans. Proteins placed by automatic annotation (unreviewed entries).

Sub-pathway: heme O from protoheme
Step 1 of 1: heme o synthase (EC 2.5.1.141). Genes: ctaB (EC501_02350, A0A3M8HFJ9)
  heme b + (2E,6E)-farnesyl diphosphate + H2O = Fe(II)-heme o + diphosphate [RHEA:28070]

Pathway: heme O biosynthesis (porphyrin-containing compound metabolism) in Lysinibacillus halotolerans.
